Target: Gap43
Organism: Rattus norvegicus (translated from human by orthology)
Identifier: P07936
Protein name: Neuromodulin

Regulation collected from pathway and interaction resources:
- Prkcb (Protein kinase C beta type) acts on Gap43 [HPRD, NetworKIN, PhosphoPoint, PhosphoSite, SIGNOR, iPTMnet; PMID 2140056, 8694767, 17570479]
- Csnk2a1 (Casein kinase II subunit alpha) acts on Gap43 [HPRD, Kinexus, PhosphoSite, SIGNOR, iPTMnet; PMID 1828073, 9349568]
- Prkca activates Gap43 [CA1, Cui2007, Wang; PMID 2562806, 7891109]
- Lypla2 inhibits Gap43 [SIGNOR; PMID 21152083]
- Mapk1 acts on Gap43 [Kinexus; PMID 8077193]
- Mapk3 (Mitogen-activated protein kinase 3) acts on Gap43 [Kinexus; PMID 8077193]
- Signalling regulators without a cited paper, each acts on Gap43: Prkce [iPTMnet]
- A0A0G2JSI8 regulates transcription of Gap43 [HTRIdb; PMID 20610535]
- Ankrd11 induces transcription of Gap43 [SIGNOR; PMID 29274743]
- Creb1 (Cyclic AMP-responsive element-binding protein 1) represses transcription of Gap43 [TFactS; PMID 14973073]
- E2f4 regulates transcription of Gap43 [HTRIdb; PMID 17531812]
- Neurod6 induces transcription of Gap43 [ExTRI, GEREDB, GOA; PMID 12562512]
- Phosphorylation at Ser41 by Prkcb [HPRD, KEA, SIGNOR; PMID 17570479, 2140056, 8694767]; Prkca [PhosphoSite]
- Phosphorylation at Thr88 by Csnk2a1 [KEA, PhosphoSite; PMID 9349568]
- Phosphorylation at Thr89 by Csnk2a1 [PhosphoSite]
- Phosphorylation at Thr95 by Csnk2a1 [PhosphoSite]
- Phosphorylation at Ser96 by Csnk2a1 [PhosphoSite]
- Phosphorylation at Ser191 by Csnk2a1 [PhosphoSite, SIGNOR; PMID 1828073]; Csnk2a2 [SIGNOR; PMID 1828073]
- Phosphorylation at Ser192 by Csnk2a1 [PhosphoSite, SIGNOR; PMID 1828073]; Csnk2a2 [SIGNOR; PMID 1828073]
- Binding partners, no direction known: A0A8I6B409 [DIP, HPRD, SPIKE; PMID 8872303, 12805215, 8900147, 16189514]; Calm1 [DIP, HPRD, SPIKE; PMID 8872303, 12805215, 8900147, 16189514]; Calm2 [DIP, HPRD, SPIKE; PMID 8872303, 12805215, 8900147, 16189514]; Calm2-ps2 [DIP, HPRD, SPIKE; PMID 8872303, 12805215, 8900147, 16189514]; Prkcd [HPRD, IntAct; PMID 9139733]